A KEGG organism pathway
Organism: Streptomyces lunaelactis (Prokaryotes > Bacteria > Actinomycetota > Streptomyces)
Genes are placed on KEGG's reference pathway by orthology. The organism may not use every step.

## Reaction sequence 1 (genes listed for only part of it)
(1) GTP => Formamidopyrimidine nucleoside triphosphate. GTP + H2O <=> Formamidopyrimidine nucleoside triphosphate (R00428, EC 3.5.4.16). Catalysed by GTP cyclohydrolase IA: folE (SLUN_22400), SLUN_34625.
(2) Formamidopyrimidine nucleoside triphosphate => 2,5-Diaminopyrimidine nucleoside triphosphate. Formamidopyrimidine nucleoside triphosphate + H2O <=> 2,5-Diaminopyrimidine nucleoside triphosphate + Formate (R05046, EC 3.5.4.16). Catalysed by GTP cyclohydrolase IA: folE, SLUN_34625.
(3) 2,5-Diaminopyrimidine nucleoside triphosphate <=> 2,5-Diamino-6-(5'-triphosphoryl-3',4'-trihydroxy-2'-oxopentyl)-amino-4-oxopyrimidine (R05048, EC 3.5.4.16). Catalysed by GTP cyclohydrolase IA: folE, SLUN_34625.
(4) 2,5-Diamino-6-(5'-triphosphoryl-3',4'-trihydroxy-2'-oxopentyl)-amino-4-oxopyrimidine => 7,8-Dihydroneopterin 3'-triphosphate. 7,8-Dihydroneopterin 3'-triphosphate + H2O <=> 2,5-Diamino-6-(5'-triphosphoryl-3',4'-trihydroxy-2'-oxopentyl)-amino-4-oxopyrimidine (R04639, EC 3.5.4.16). Catalysed by GTP cyclohydrolase IA: folE, SLUN_34625.
(5) 7,8-Dihydroneopterin 3'-triphosphate => Dihydroneopterin phosphate. Reaction R04638. No gene is listed for this step.
(6) Dihydroneopterin phosphate => 7,8-Dihydroneopterin. Reaction R04621. No gene is listed for this step.
* Alternative to steps 5-6: 7,8-Dihydroneopterin 3'-triphosphate => 7,8-Dihydroneopterin. 7,8-Dihydroneopterin 3'-triphosphate + 3 H2O <=> 7,8-Dihydroneopterin + 3 Orthophosphate (R04620, EC 3.1.3.1). Catalysed by alkaline phosphatase D: SLUN_10110, SLUN_11295.
(7) 7,8-Dihydroneopterin => 6-(Hydroxymethyl)-7,8-dihydropterin. 7,8-Dihydroneopterin <=> Glycolaldehyde + 6-(Hydroxymethyl)-7,8-dihydropterin (R03504, EC 4.1.2.25). Catalysed by 7,8-dihydroneopterin aldolase/epimerase/oxygenase: folB (SLUN_22415).
(8) 6-(Hydroxymethyl)-7,8-dihydropterin => 6-Hydroxymethyl-7,8-dihydropterin diphosphate. ATP + 6-(Hydroxymethyl)-7,8-dihydropterin <=> AMP + 6-Hydroxymethyl-7,8-dihydropterin diphosphate (R03503, EC 2.7.6.3). Catalysed by 2-amino-4-hydroxy-6-hydroxymethyldihydropteridine diphosphokinase: folK (SLUN_22410).
(9) From the product of step 7: 6-(Hydroxymethyl)-7,8-dihydropterin => Dihydropteroate. 6-(Hydroxymethyl)-7,8-dihydropterin + 4-Aminobenzoate <=> Dihydropteroate + H2O (R03066, EC 2.5.1.15). Catalysed by dihydropteroate synthase: folP (SLUN_22425).
(10) From the product of step 8: 6-Hydroxymethyl-7,8-dihydropterin diphosphate => Dihydropteroate. 6-Hydroxymethyl-7,8-dihydropterin diphosphate + 4-Aminobenzoate <=> Diphosphate + Dihydropteroate (R03067, EC 2.5.1.15). Catalysed by dihydropteroate synthase: folP.
(11) Dihydropteroate => Dihydrofolate. ATP + Dihydropteroate + L-Glutamate <=> ADP + Orthophosphate + Dihydrofolate (R02237, EC 6.3.2.12, 6.3.2.17). Catalysed by dihydrofolate synthase / folylpolyglutamate synthase: SLUN_13270.
(12) Dihydrofolate <=> Tetrahydrofolate. Reaction R00936 or R00939. No gene is listed for this step.

## Reaction sequence 2 (genes listed for only part of it)
(1) GTP => (8S)-3',8-Cyclo-7,8-dihydroguanosine 5'-triphosphate. GTP + S-Adenosyl-L-methionine + Reduced acceptor <=> (8S)-3',8-Cyclo-7,8-dihydroguanosine 5'-triphosphate + 5'-Deoxyadenosine + L-Methionine + Acceptor (R09394, EC 4.1.99.22). Catalysed by GTP 3',8-cyclase: SLUN_08765, SLUN_14155.
(2) (8S)-3',8-Cyclo-7,8-dihydroguanosine 5'-triphosphate => Precursor Z. (8S)-3',8-Cyclo-7,8-dihydroguanosine 5'-triphosphate + H2O <=> Precursor Z + Diphosphate (R11372, EC 4.6.1.17). Catalysed by cyclic pyranopterin monophosphate synthase: moaC (SLUN_16405).
(3) Precursor Z => Molybdopterin. Precursor Z + 2 Thiocarboxy-[sulfur-carrier protein] <=> Molybdopterin + 2 Sulfur-carrier protein (R09395, EC 2.8.1.12). Catalysed by molybdopterin synthase catalytic subunit: SLUN_26365.
(4) Molybdopterin => Adenylated molybdopterin. Reaction R09726. No gene is listed for this step.
(5) Adenylated molybdopterin => Molybdoenzyme molybdenum cofactor. Adenylated molybdopterin + Molybdate <=> Molybdoenzyme molybdenum cofactor + AMP + H2O (R09735, EC 2.10.1.1). Catalysed by molybdopterin molybdotransferase: SLUN_16410, SLUN_20300.

## Further reactions
* GTP => 2,5-Diamino-6-(5-phospho-D-ribosylamino)pyrimidin-4(3H)-one. GTP + 4 H2O <=> Formate + 2,5-Diamino-6-(5-phospho-D-ribosylamino)pyrimidin-4(3H)-one + 2 Orthophosphate (R00425, EC 3.5.4.25). Catalysed by GTP cyclohydrolase II: ribA (SLUN_33150); 3,4-dihydroxy 2-butanone 4-phosphate synthase / GTP cyclohydrolase II: SLUN_06525.
* 7,8-Dihydroneopterin => 7,8-Dihydroxanthopterin. 7,8-Dihydroneopterin + Oxygen <=> 7,8-Dihydroxanthopterin + Formate + Glycolaldehyde (R11037, EC 1.13.11.81). Catalysed by 7,8-dihydroneopterin aldolase/epimerase/oxygenase: folB.
* 7,8-Dihydroneopterin <=> 7,8-Dihydromonapterin (R11073, EC 5.1.99.8). Catalysed by 7,8-dihydroneopterin aldolase/epimerase/oxygenase: folB.
* Tetrahydrofolate <=> THF-L-glutamate. ATP + Tetrahydrofolate + L-Glutamate <=> ADP + Orthophosphate + THF-L-glutamate (R00942, EC 6.3.2.17). Catalysed by dihydrofolate synthase / folylpolyglutamate synthase: SLUN_13270.
* 4a-Hydroxytetrahydrobiopterin => Dihydrobiopterin. 4a-Hydroxytetrahydrobiopterin <=> Dihydrobiopterin + H2O (R04734, EC 4.2.1.96). Catalysed by 4a-hydroxytetrahydrobiopterin dehydratase: SLUN_18750, SLUN_32775.
* Chorismate => 4-Amino-4-deoxychorismate. Chorismate + L-Glutamine <=> 4-Amino-4-deoxychorismate + L-Glutamate (R01716, EC 2.6.1.85). Catalysed by para-aminobenzoate synthetase component II: SLUN_20125; para-aminobenzoate synthetase component I: SLUN_07015.
* THF-polyglutamate <=> THF-polyglutamate. ATP + THF-polyglutamate(n) + L-Glutamate <=> ADP + Orthophosphate + THF-polyglutamate(n+1) (R04241, EC 6.3.2.17). Catalysed by dihydrofolate synthase / folylpolyglutamate synthase: SLUN_13270.

This pathway is Folate biosynthesis - Streptomyces lunaelactis.
KEGG pathway slk00790
Class: Metabolism > Metabolism of cofactors and vitamins
